Atrazine degradation in Gillisella taibaishanensis

Class: Xenobiotic degradation. Proteins placed by automatic annotation (unreviewed entries).

Sub-pathway: biuret from cyanurate
Step 1 of 1: cyanuric acid amidohydrolase (EC 3.5.2.15). Genes: BJF91_12635 (A0A1Q9A6F3)
  cyanurate + H2O = 1-carboxybiuret + H(+) [RHEA:70363]
